Protoporphyrin-IX biosynthesis in Sarcoptes scabiei

Class: Porphyrin-containing compound metabolism. Proteins placed by automatic annotation (unreviewed entries).

Sub-pathway: 5-aminolevulinate from glycine
Step 1 of 1: 5-aminolevulinate synthase (EC 2.3.1.37). Genes: SSS_5545 (A0A834VCT1)
  succinyl-CoA + glycine + H(+) = 5-aminolevulinate + CO2 + CoA [RHEA:12921]

Sub-pathway: coproporphyrinogen-III from 5-aminolevulinate
Step 1 of 4: porphobilinogen synthase (EC 4.2.1.24). Genes: SSS_6831 (A0A834RFV5)
  2 5-aminolevulinate = porphobilinogen + 2 H2O + H(+) [RHEA:24064]
Step 4 of 4: uroporphyrinogen decarboxylase (EC 4.1.1.37). Genes: SSS_8571 (A0A834R6M4)
  uroporphyrinogen III + 4 H(+) = coproporphyrinogen III + 4 CO2 [RHEA:19865]
  uroporphyrinogen I + 4 H(+) = coproporphyrinogen I + 4 CO2 [RHEA:31239]

Sub-pathway: protoporphyrin-IX from protoporphyrinogen-IX
Step 1 of 1: protoporphyrinogen oxidase (EC 1.3.3.4). Genes: SSS_6731 (A0A834VE66)
  protoporphyrinogen IX + 3 O2 = protoporphyrin IX + 3 H2O2 [RHEA:25576]

Not placed at a step:
Other members. Genes: SSS_8606 (A0A131ZU43), SSS_6393 (A0A834VFI4)
